A KEGG organism pathway
Organism: Lagenorhynchus albirostris (white-beaked dolphin) (Eukaryotes > Animals > Mammals > Artiodactyla)
Derived from the reference map by orthology, which does not show that the pathway is active here.

## Interactions and regulation (reference wiring, genes placed by orthology)
Key: -> activation, -| inhibition, => induced expression, =| repressed expression, --- binding, -+- dissociation, ..> indirect effect, -/- lost interaction, ... state change.
CSNK1E phosphorylates PER2
PER2 -> the complex of CSNK1E + PER2
the complex of CSNK1E + PER2 ... the complex of CSNK1E + PER2
the complex of CSNK1E + PER2 ... the complex of CSNK1E + PER2
the complex of CSNK1E + PER2 -| the complex of BMAL1/132512918 [ARNTL] + CLOCK
the complex of BMAL1/132512918 [ARNTL] + CLOCK => PER2; HLF
HLF => CLOCK; BMAL1/132512918 [ARNTL]
the complex of LSM12 + ATXN2/ATXN2L -> PER2 (indirect effect)

## Genes
CLOCK (132519833): circadian locomoter output cycles kaput protein [K02223; EC 2.3.1.48]
132512918: aryl hydrocarbon receptor nuclear translocator-like protein 1 [K02296]
BMAL1 (132525991): aryl hydrocarbon receptor nuclear translocator-like protein 1 [K02296]
PER2 (132521976): period circadian protein 2 [K02633]
GSK3B (132521175): glycogen synthase kinase 3 beta [K03083; EC 2.7.11.26]
CSNK1E (132528983): casein kinase 1, epsilon [K08960; EC 2.7.11.1]
HLF (132511183): hepatic leukemia factor [K09057]
ATXN2 (132504209): ataxin-2 [K23625]
ATXN2L (132505886): ataxin-2 [K23625]
LSM12 (132512056): protein LSM12 [K23643]

This pathway is Circadian rhythm - fly - Lagenorhynchus albirostris (white-beaked dolphin).
KEGG pathway lalb04711
Class: Organismal Systems > Environmental adaptation

Circadian rhythm is an internal biological clock, which enables to sustain an approximately 24-hour rhythm in the absence of environmental cues. In the fruit fly Drosophila melanogaster, seven genes that contribute to the central clock function are known: period (per), timeless (tim), Clock (Clk), cycle (cyc), vrille (vri), double-time (dbt), and shaggy (sgg). The core of the circadian clock consists of molecular feedback loops where per and tim gene products (PER and TIM proteins) eventually turn off their own transcription. The CLK/CYC heterodimer activates transcription of per and tim genes, while the PER and TIM repressor proteins accumulate in the cytoplasm. After nuclear entry of PER and TIM, transcription is inhibited by direct binding of the PER/TIM heterodimer to the CLK/CYC heterodimer. This shutoff lasts until the PER and TIM proteins are degraded allowing a new round of transcription to occur.
